Sterol biosynthesis in Cicer arietinum

Class: Steroid biosynthesis. Proteins placed by automatic annotation (unreviewed entries).

Member: 24-methylenesterol C-methyltransferase (EC 2.1.1.143). Genes: LOC101496973 (A0A1S2Y817)
  24-methylidenelophenol + S-adenosyl-L-methionine = (Z)-24-ethylidenelophenol + S-adenosyl-L-homocysteine + H(+) [RHEA:21044]
Other members. Genes: LOC101497864 (A0A1S2Y613)
